# Glycosylphosphatidylinositol (GPI)-anchor biosynthesis - Plasmodium relictum
KEGG pathway prel00563
Organism: Plasmodium relictum (Eukaryotes > Protists > Alveolates > Apicomplexans)
Derived from the reference map by orthology, which does not show that the pathway is active here.
Only part of this genome's gene assignments is listed here.
Class: Metabolism > Glycan biosynthesis and metabolism

## Reactions
1-Phosphatidyl-D-myo-inositol => (GlcNAc)1 (Ino-P)1. UDP-N-acetyl-D-glucosamine + 1-Phosphatidyl-D-myo-inositol <=> UDP + G00143 (R05916, EC 2.4.1.198). Catalysed by phosphatidylinositol N-acetylglucosaminyltransferase subunit A: PIGA (PRELSG_0616100); phosphatidylinositol N-acetylglucosaminyltransferase subunit Q: GPI1 (PRELSG_1129500).
(GlcNAc)1 (Ino-P)1 => (GlcN)1 (Ino-P)1. G00143 + H2O <=> G00144 + Acetate (R05917, EC 3.5.1.89). Catalysed by N-acetylglucosaminylphosphatidylinositol deacetylase: PRELSG_1123600.
(GlcN)1 (Ino(acyl)-P)1 => (GlcN)1 (Ino(acyl)-P)1 (Man)1. Dolichyl phosphate D-mannose + G00145 <=> Dolichyl phosphate + G00146 (R05919, EC 2.4.1.-). Catalysed by GPI mannosyltransferase 1 subunit M: PIGM (PRELSG_0011400).
(GlcN)1 (Ino(acyl)-P)1 (Man)1 <=> (GlcN)1 (Ino(acyl)-P)1 (Man)2. G00146 + Dolichyl phosphate D-mannose <=> G13128 + Dolichyl phosphate (R12350, EC 2.4.1.-). Catalysed by GPI mannosyltransferase 2: PRELSG_1462400.
(GlcN)1 (Ino(acyl)-P)1 (Man)2 (EtN)1 (P)1 => (GlcN)1 (Ino(acyl)-P)1 (Man)3 (EtN)1 (P)1. Dolichyl phosphate D-mannose + G00148 <=> Dolichyl phosphate + G00149 (R05922, EC 2.4.1.-). Catalysed by GPI mannosyltransferase 3: GPI10 (PRELSG_1256300).

## Other genes on the map
GPI16 (PRELSG_0918900): GPI-anchor transamidase subunit T [K05292]
